Organism: Sesamum indicum

Inferred computationally, by protein orthology, from the curated rice pathway; names of forms and residue numbers follow that pathway's proteins.

Steps, following the curated links (steps without a link are placed after those that make their inputs):

1. 4,4-dimethyl-5alpha-cholesta-8-en-3-beta-ol+O2+NAD(P)H->4alpha-hydroxymethyl-4beta-methyl-5alpha-cholesta-8-en-3beta-ol+H2O+NAD(P)+
4,4-dimethyl-5alpha-cholesta-8-en-3-beta-ol + O2 + NAD(P)H → 4alpha-hydroxymethyl-4beta-methyl-5alpha-cholesta-8-en-3beta-ol + H2O + NAD(P)+
Location: cytosol
Enzyme or catalyst: SIN_1024216, C-4 methylsterol oxidase activity (EC 1.14.18.9)
Where:
  NAD(P)H = any of NADH, NADPH
  NAD(P)+ = any of NAD+, NADP+
Leads to: step 2

2. 4alpha-hydroxymethyl-4beta-methyl-5alpha-cholesta-8-en-3beta-ol+O2+NAD(P)H->4alpha-formyl-4beta-methyl-5alpha-cholesta-8-en-3beta-ol+H2O+NAD(P)+
4alpha-hydroxymethyl-4beta-methyl-5alpha-cholesta-8-en-3beta-ol + O2 + NAD(P)H → 4alpha-formyl-4beta-methyl-5alpha-cholesta-8-en-3beta-ol + H2O + NAD(P)+
Location: cytosol
Enzyme or catalyst: SIN_1024216, C-4 methylsterol oxidase activity (EC 1.14.18.9)
Leads to: step 3

3. 4alpha-formyl-4beta-methyl-5alpha-cholesta-8-en-3beta-ol+O2+NAD(P)H->4alpha-carboxy-4beta-methyl-5alpha-cholesta-8-en-3beta-ol+H2O+NAD(P)+
4alpha-formyl-4beta-methyl-5alpha-cholesta-8-en-3beta-ol + O2 + NAD(P)H → 4alpha-carboxy-4beta-methyl-5alpha-cholesta-8-en-3beta-ol + H2O + NAD(P)+
Location: cytosol
Enzyme or catalyst: SIN_1024216, C-4 methylsterol oxidase activity (EC 1.14.18.9)

4. 4alpha-methyl-cholesta-8-enol+O2+NAD(P)H->4alpha-hydroxymethyl-5alpha-cholesta-8-en-3beta-ol+H2O+NAD(P)+
4alpha-methyl-cholesta-8-enol + O2 + NAD(P)H → 4alpha-hydroxymethyl-5alpha-cholesta-8-en-3beta-ol + H2O + NAD(P)+
Location: cytosol
Enzyme or catalyst: SIN_1024216, C-4 methylsterol oxidase activity (EC 1.14.18.9)
Leads to: step 5

5. 4alpha-hydroxymethyl-5alpha-cholesta-8-en-3beta-ol+O2+NAD(P)H->4alpha-formyl-5alpha-cholesta-8-en-3beta-ol+H2O+NAD(P)+
4alpha-hydroxymethyl-5alpha-cholesta-8-en-3beta-ol + O2 + NAD(P)H → 4alpha-formyl-5alpha-cholesta-8-en-3beta-ol + H2O + NAD(P)+
Location: cytosol
Enzyme or catalyst: SIN_1024216, C-4 methylsterol oxidase activity (EC 1.14.18.9)
Leads to: step 6

6. 4alpha-formyl-5alpha-cholesta-8-en-3beta-ol+O2+NAD(P)H->4alpha-carboxy-5alpha-cholesta-8-en-3beta-ol+H2O+NAD(P)+
4alpha-formyl-5alpha-cholesta-8-en-3beta-ol + O2 + NAD(P)H → 4alpha-carboxy-5alpha-cholesta-8-en-3beta-ol + H2O + NAD(P)+
Location: cytosol
Enzyme or catalyst: SIN_1024216, C-4 methylsterol oxidase activity (EC 1.14.18.9)

7. Farnesyl-diphosphate farnesyltransferase
FAPP → PPi + PSQPP
Location: cytosol
Enzyme or catalyst: LOC105172921, obsolete farnesyl-diphosphate farnesyltransferase activity (EC 2.5.1.21)
Where:
  FAPP = 2-trans,6-trans-farnesyl diphosphate(3-)
  PSQPP = presqualene diphosphate
Leads to: step 8

8. presqualene diphosphate+NAD(P)H->squalene+NAD(P)++diphosphate
PSQPP + NAD(P)H → SQNE + NAD(P)+ + PPi
Location: cytosol
Enzyme or catalyst: LOC105172921, obsolete farnesyl-diphosphate farnesyltransferase activity (EC 2.5.1.21)
Where:
  SQNE = squalene

9. zymostenol->lathosterol
ZSOL → lathosterol
Location: cytosol
Enzyme or catalyst: HYD1, cholestenol delta-isomerase activity (EC 5.3.3.5)
Where:
  ZSOL = zymosterol
  lathosterol = 5alpha-cholest-7-en-3beta-ol

Genes (3): HYD1, LOC105172921, SIN_1024216

Pathway: Cholesterol biosynthesis II (via 24,25-dihydrolanosterol)
Plant Reactome R-SIN-1119286; GO: obsolete cholesterol biosynthetic process via 24,25-dihydrolanosterol (GO:0033488)

Parent pathway: Fatty acid and lipid metabolism